A KEGG organism pathway
Organism: Planococcus halotolerans (Prokaryotes > Bacteria > Bacilli > Planococcus)
The steps and any description are KEGG's general ones. This genome's genes are matched to them by orthology.
Only part of this genome's gene assignments is listed here.

Reaction sequence 1:
1. Phosphatidate => CDP-diacylglycerol. CTP + Phosphatidate <=> Diphosphate + CDP-diacylglycerol (R01799, EC 2.7.7.41). Catalysed by phosphatidate cytidylyltransferase: DNR44_010560.
2. CDP-diacylglycerol => Phosphatidylserine. CDP-diacylglycerol + L-Serine <=> CMP + Phosphatidylserine (R01800, EC 2.7.8.8). Catalysed by CDP-diacylglycerol---serine O-phosphatidyltransferase: pssA (DNR44_013250).
3. Phosphatidylserine => Phosphatidylethanolamine. Phosphatidylserine <=> Phosphatidylethanolamine + CO2 (R02055, EC 4.1.1.65). Catalysed by phosphatidylserine decarboxylase: DNR44_013245.

Further reactions:
* 1,2-Diacyl-sn-glycerol => Phosphatidate. ATP + 1,2-Diacyl-sn-glycerol <=> ADP + Phosphatidate (R02240, EC 2.7.1.107). Catalysed by diacylglycerol kinase (ATP): DNR44_000910, DNR44_014385, DNR44_015950.
* sn-Glycero-3-phosphocholine => sn-Glycerol 3-phosphate + Choline. sn-Glycero-3-phosphocholine + H2O <=> Choline + sn-Glycerol 3-phosphate (R01030, EC 3.1.4.46). Catalysed by glycerophosphoryl diester phosphodiesterase: DNR44_007240, DNR44_009700, DNR44_012750.
* sn-Glycerol 3-phosphate <=> Glycerone phosphate. sn-Glycerol 3-phosphate + NAD+ <=> Glycerone phosphate + NADH + H+ (R00842, EC 1.1.1.94). Catalysed by glycerol-3-phosphate dehydrogenase (NAD(P)+): DNR44_011065.
* 1-Acyl-sn-glycerol 3-phosphate => Phosphatidate. Phosphatidate + CoA <=> 1-Acyl-sn-glycerol 3-phosphate + Acyl-CoA (R02241, EC 2.3.1.51). Catalysed by 1-acyl-sn-glycerol-3-phosphate acyltransferase: DNR44_011045, DNR44_011475.
* sn-Glycerol 3-phosphate <=> Glycerone phosphate. sn-Glycerol 3-phosphate + NADP+ <=> Glycerone phosphate + NADPH + H+ (R00844, EC 1.1.1.94). Catalysed by glycerol-3-phosphate dehydrogenase (NAD(P)+): DNR44_011065.
* sn-Glycerol 3-phosphate <=> Glycerone phosphate. sn-Glycerol 3-phosphate + FAD <=> Glycerone phosphate + FADH2 (R00848, EC 1.1.5.3). Catalysed by glycerol-3-phosphate dehydrogenase: DNR44_005830, DNR44_010760.
* sn-Glycerol 3-phosphate => CDP-glycerol. CTP + sn-Glycerol 3-phosphate <=> Diphosphate + CDP-glycerol (R00856, EC 2.7.7.39). Catalysed by glycerol-3-phosphate cytidylyltransferase: tagD (DNR44_008295).
* sn-Glycerol 3-phosphate => 1-Acyl-sn-glycerol 3-phosphate. Acyl phosphate + sn-Glycerol 3-phosphate <=> 1-Acyl-sn-glycerol 3-phosphate + Orthophosphate (R12241, EC 2.3.1.275). Catalysed by acyl phosphate:glycerol-3-phosphate acyltransferase: DNR44_007060, DNR44_007255, plsY (DNR44_012510).
* sn-Glycero-3-phosphoethanolamine => Ethanolamine + sn-Glycerol 3-phosphate. sn-Glycero-3-phosphoethanolamine + H2O <=> Ethanolamine + sn-Glycerol 3-phosphate (R01470, EC 3.1.4.46). Catalysed by glycerophosphoryl diester phosphodiesterase: DNR44_007240, DNR44_009700, DNR44_012750.
* CDP-diacylglycerol => Phosphatidylglycerophosphate. CDP-diacylglycerol + sn-Glycerol 3-phosphate <=> CMP + Phosphatidylglycerophosphate (R01801, EC 2.7.8.5). Catalysed by CDP-diacylglycerol---glycerol-3-phosphate 3-phosphatidyltransferase: pgsA (DNR44_010710).
* Phosphatidylglycerol => Cardiolipin. 2 Phosphatidylglycerol <=> Cardiolipin + Glycerol (R07390, EC 2.7.8.-). Catalysed by cardiolipin synthase A/B: cls (DNR44_000880), cls (DNR44_005335).

Other genes on the map:
* DNR44_014465: alpha/beta fold hydrolase [K01048; EC 3.1.1.5]

This pathway is Glycerophospholipid metabolism - Planococcus halotolerans.
KEGG pathway play00564
Class: Metabolism > Lipid metabolism

Modules complete in this genome:
* Phosphatidylethanolamine (PE) biosynthesis, PA => PS => PE (M00093)
